Glutamate metabolism in Methylomonas lenta R 45370
Subsystem of EMBL GEMs Methylomonas lenta R 45370, a genome-scale metabolic model of Methylomonas lenta R 45370. It holds 5 reactions and 8 genes.
The model file names no subsystems; reactions are grouped by the subsystem or pathway that their identifiers have in BiGG, VMH, KEGG or MetaCyc, so a group may be only a fragment of its pathway.

1. Glutamine synthetase, EC 6.3.1.2
   ATP + L-Glutamate + Ammonium → ADP + L-Glutamine + H+ + Phosphate  (cytosol)
   Genes: WP_066979012.1 or WP_066980549.1

2. Glutaminase, EC 6.3.5.5
   L-Glutamine + H2O → L-Glutamate + Ammonium  (cytosol)
   Genes: WP_066982632.1

3. Glutamate Decarboxylase, EC 4.1.1.15
   L-Glutamate + H+ → 4-Aminobutanoate + CO2  (cytosol)
   Genes: WP_066982456.1 or WP_066984401.1

4. Glutamate dehydrogenase  NAD, EC 1.4.1.4
   L-Glutamate + H2O + NAD+ → 2-Oxoglutarate + H+ + NADH + Ammonium  (cytosol)
   Genes: WP_066987722.1

5. Glutamate synthase (NADPH), EC 1.4.1.13
   2-Oxoglutarate + L-Glutamine + H+ + NADPH → 2 L-Glutamate + NADP+  (cytosol)
   Genes: WP_066978915.1 and WP_066978919.1